Organism: Cyanidioschyzon merolae
Source: MapMan bin assignment (Mercator4 X4, Ensembl Plants 39)

H/ACA small nucleolar ribonucleoprotein (snoRNP) complex (3):
- CYME_CMI184C (box H/ACA snoRNP component GAR1)
- CYME_CMM044C (box H/ACA snoRNP rRNA pseudouridine syntase component dyskerin)
- CYME_CMR372C (hypothetical protein)

TruA-type tRNA pseudouridine synthase (2):
CYME_CMQ041C, CYME_CMK045C

TruB-type tRNA pseudouridine synthase (1):
- CYME_CMF022C (tRNA pseudouridine 55 synthase)

TruD-type tRNA pseudouridine synthase (1):
- CYME_CMT463C (hypothetical protein)

RsuA-type rRNA pseudouridine synthase (1):
CMK183C

RluA-type pseudouridine synthase (4):
CYME_CMT390C, CYME_CMC024C, CYME_CML198C, CYME_CMS468C

MapMan bin: RNA processing > RNA modification > pseudouridylation
Identifier: 16.7.2
Parent bin: RNA processing > RNA modification
Child terms with annotated genes: RNA processing > RNA modification > pseudouridylation > H/ACA small nucleolar ribonucleoprotein (snoRNP) RNA pseudouridylation complex (3); RNA processing > RNA modification > pseudouridylation > TruA-type tRNA pseudouridine synthase (2); RNA processing > RNA modification > pseudouridylation > TruB-type tRNA pseudouridine synthase (1); RNA processing > RNA modification > pseudouridylation > TruD-type tRNA pseudouridine synthase (1); RNA processing > RNA modification > pseudouridylation > RsuA-type rRNA pseudouridine synthase (1); RNA processing > RNA modification > pseudouridylation > RluA-type  RNA pseudouridine synthase (4)
